A KEGG organism pathway
Organism: Rathayibacter tanaceti (Prokaryotes > Bacteria > Actinomycetota > Rathayibacter)
Projected from a reference pathway through KEGG orthologs, so not all of it need apply to this organism.
Only part of this genome's gene assignments is listed here.

## Reactions
- 3-Cyano-L-alanine => gamma-Glutamyl-beta-cyanoalanine. 3-Cyano-L-alanine + L-Glutamate <=> gamma-Glutamyl-beta-cyanoalanine + H2O (R03970, EC 2.3.2.2). Catalysed by gamma-glutamyltranspeptidase / glutathione hydrolase: ggt (GSU10_14690).
- 3-Aminopropiononitrile => gamma-Glutamyl-beta-aminopropiononitrile. 3-Aminopropiononitrile + L-Glutamate <=> gamma-Glutamyl-beta-aminopropiononitrile + H2O (R03971, EC 2.3.2.2). Catalysed by gamma-glutamyltranspeptidase / glutathione hydrolase: ggt.
- Dhurrin => (S)-4-Hydroxymandelonitrile. Dhurrin + H2O <=> (S)-4-Hydroxymandelonitrile + beta-D-Glucose (R10035, EC 3.2.1.21). Catalysed by beta-glucosidase: GSU10_13410; beta-glucosidase: GSU10_04685, GSU10_10950.
- Glycine <=> L-Serine. 5,10-Methylenetetrahydrofolate + Glycine + H2O <=> Tetrahydrofolate + L-Serine (R00945, EC 2.1.2.1). Catalysed by glycine hydroxymethyltransferase: GSU10_11575.
- Prunasin => Mandelonitrile. Prunasin + H2O <=> Mandelonitrile + D-Glucose (R02558, EC 3.2.1.21). Catalysed by beta-glucosidase: GSU10_13410; beta-glucosidase: GSU10_04685, GSU10_10950.
- Amygdalin => Prunasin. Prunasin + D-Glucose <=> Amygdalin + H2O (R02985, EC 3.2.1.21). Catalysed by beta-glucosidase: GSU10_13410; beta-glucosidase: GSU10_04685, GSU10_10950.
- Lotaustralin => (2R)-2-Hydroxy-2-methylbutanenitrile. Lotaustralin + H2O <=> (2R)-2-Hydroxy-2-methylbutanenitrile + beta-D-Glucose (R10039, EC 3.2.1.21). Catalysed by beta-glucosidase: GSU10_13410; beta-glucosidase: GSU10_04685, GSU10_10950.
- Linamarin => Acetone cyanohydrin. Linamarin + H2O <=> Acetone cyanohydrin + beta-D-Glucose (R10040, EC 3.2.1.21). Catalysed by beta-glucosidase: GSU10_13410; beta-glucosidase: GSU10_04685, GSU10_10950.

This pathway is Cyanoamino acid metabolism - Rathayibacter tanaceti.
KEGG pathway rte00460
Class: Metabolism > Metabolism of other amino acids
